allantoin degradation to ureidoglycolate II (ammonia producing)

Organism: Triticum urartu
Source: WheataCyc enzyme list, placed on PMN pathways by enzyme name (computationally predicted pathway/genome database)

Reaction steps:
1. (S)-(+)-allantoin [out] + H+ [out] => (S)-(+)-allantoin [in] + H+ [in] (TRANS-RXN0-444; location: inner membrane (sensu Gram-negative Bacteria))
   no enzyme is linked to this step in the database
2. (S)-(+)-allantoin + H2O => H+ + allantoate (EC 3.5.2.5; ALLANTOINASE-RXN)
   no enzyme is linked to this step in the database
3. 2 H+ + allantoate + H2O => (S)-ureidoglycine + ammonium + CO2 (EC 3.5.3.9; ALLANTOATE-DEIMINASE-RXN)
   enzyme: allantoate amidohydrolase, encoded by TuG1812G0700005147.01
4. (S)-ureidoglycine + H2O => (S)-ureidoglycolate + ammonium (EC 3.5.3.26; URUR-RXN)
   no enzyme is linked to this step in the database

Genes (1): TuG1812G0700005147.01

Identifier: PWY-5698
Pathway class: Allantoin Degradation
Part of: allantoin degradation to glyoxylate II
Evidence in the reference record: experimental

Summary (from the reference record of this pathway):
Many organisms that degrade (S)-(+)-allantoin do so with the concomitant production of ammonia. There are two steps in which ammonia can form during allantoin degradation, and the first of them is the conversion of allantoate to (S)-ureidoglycolate by the enzyme allantoate amidohydrolase, which occurs via the intermediate a (-)-ureidoglycine. Other organisms can perform this conversion in a single step with production of urea (see allantoin degradation to ureidoglycolate I (urea producing)).
